# Cationic antimicrobial peptide (CAMP) resistance - Bordetella flabilis
KEGG pathway bfz01503
Organism: Bordetella flabilis (Prokaryotes > Bacteria > Betaproteobacteria > Bordetella)
Projected from a reference pathway through KEGG orthologs, so not all of it need apply to this organism.
Class: Human Diseases > Drug resistance: antimicrobial

Cationic antimicrobial peptides (CAMPs) play an important role in host defense against microbial infection and are key components of the innate immune response. These are found among all classes of life ranging from prokaryotes to humans. In addition to the natural peptides, thousands of synthetic variants have been produced. CAMPs weaken the integrity of the bacterial inner and outer membranes and subsequently kill bacterial cells. On the other hand, bacteria have developed a number of mechanisms against CAMPs. These resistance mechanisms include decreased affinity to CAMPs by substitution of anionic cell surface constituents with cationic molecules; biosynthesis and crosslinking of cell envelope components; external trapping mechanisms that bind or neutralize the CAMPs by direct secretion of proteins, or the release of CAMPs binding molecules from the host cell surface; membrane efflux pumps; and production of peptidases.

## Interactions and regulation (reference wiring, genes placed by orthology)
* BAU07_07150 [acrA]/BAU07_11465 [acrA]/BAU07_14560 [acrA] binds BAU07_07155 [acrB]/BAU07_11470 [acrB]/BAU07_14555 [acrB].
* BAU07_15050 [lpxA] activates KDO2-lipid A.

## Genes
* BAU07_20225: N-acetylmuramoyl-L-alanine amidase [K01448; EC 3.5.1.28]
* BAU07_11845: serine protease [K04771; EC 3.4.21.107]
* BAU07_17660: peptidase [K04771; EC 3.4.21.107]
* BAU07_18210: serine peptidase [K04771; EC 3.4.21.107]
* BAU07_00435: thiol:disulfide interchange protein [K03673; EC 1.8.4.15]
* BAU07_07150: efflux transporter periplasmic adaptor subunit [K03585]
* BAU07_11465: efflux transporter periplasmic adaptor subunit [K03585]
* BAU07_14560: efflux transporter periplasmic adaptor subunit [K03585]
* BAU07_07155: multidrug efflux RND transporter permease subunit [K18138]
* BAU07_11470: multidrug efflux RND transporter permease [K18138]
* BAU07_14555: RND transporter [K18138]
* BAU07_15050: acyl-[acyl-carrier-protein]--UDP-N-acetylglucosamine O-acyltransferase [K00677; EC 2.3.1.129]
